Organism: Lactuca sativa
Source: MapMan bin assignment (PLAZA 5.0)

Genes assigned to this bin (3):
- Lsat_1_v5_gn_3_56980
- Lsat_1_v5_gn_4_4000
- Lsat_1_v5_gn_8_152601

MapMan bin: Cell wall organisation > hemicellulose > xyloglucan > modification and degradation > alpha-L-fucosidase (FXG)
Identifier: 21.2.1.2.7
Parent bin: Cell wall organisation > hemicellulose > xyloglucan > modification and degradation
